EMBL GEMs Ferrithrix thermotolerans DSM 19514: Carbohydrates and related molecules
Organism: Ferrithrix thermotolerans DSM 19514
3 reactions and 2 genes.
The model file names no subsystems; reactions are grouped by the subsystem or pathway that their identifiers have in BiGG, VMH, KEGG or MetaCyc, so a group may be only a fragment of its pathway.

reaction | equation | compartment | EC | gene rule | PMID
FORAMD | H2O + Formamide → Formate + Ammonium | cytosol | 3.5.1.49 | WP_072787651.1 | -
INSCR: Inositol catabolic reactions  lumped | ATP + 2-Inosose → ADP + Dihydroxyacetone phosphate + 2 H+ + Malonate semialdehyde | cytosol | - | - | -
MLTG6: Maltodextrin glucosidase  dextrin | 2 H2O + Dextrin → 2 D-Glucose | cytosol | - | WP_072789816.1 | -

Genes: WP_072787651.1, WP_072789816.1